Galactose Degradation/Leloir Pathway (SMP0437548)

Organism: Prevotella intermedia ATCC 25611 = DSM 20706
Category: Metabolite Pathway / Metabolic
Propagated by homology from SMP0000903

Reactions among these elements
1. α-D-Glucose <=> β-D-Glucose
2. β-D-glucose 1-phosphate => α-D-glucose-1-phosphate
3. α-D-glucose-1-phosphate <=> Glucose 1-phosphate
4. Glucose 1-phosphate => Glucose 6-phosphate; enzyme: phosphoglucomutase, Phosphomannomutase/phosphoglucomutase
5. Glucose 6-phosphate <=> α-D-glucose-1-phosphate; enzyme: phosphoglucomutase
6. β-D-glucose 1-phosphate <=> Glucose 1-phosphate
7. β-D-Glucose 6-phosphate => Glucose 6-phosphate
8. β-D-Glucose 6-phosphate <=> Glucose 1-phosphate; enzyme: phosphoglucomutase
9. Uridine diphosphate glucose + Galactose 1-phosphate <=> Uridine diphosphategalactose + Glucose 1-phosphate; enzyme: UDP-glucose 4-epimerase
10. Uridine diphosphategalactose => Uridine diphosphate glucose; enzyme: UDP-glucose 4-epimerase

Compounds and other labels in the diagram
D-Galactose; Galactose 1-phosphate; Gluconeogenesis; Glucose 1-phosphate; Glucose 6-phosphate; L-Malic acid; Protein; Uridine diphosphategalactose; Uridine diphosphate glucose; Uridine triphosphate; α-D-Glucose; α-D-glucose-1-phosphate; α-Lactose; β-D-Galactose; β-D-Glucose; β-D-glucose 1-phosphate; β-D-Glucose 6-phosphate

Description
The degradation of galactose, also known as Leloir pathway, requires 3 main enzymes once Beta-D-galactose has been converted to galactose through an Aldose-1-epimerase. These are: galactokinase , galactose-1-phosphate uridylyltransferase and UDP-glucose 4-epimerase. Beta-D-galactose can be uptaken from the environment through a galactose proton symporter. It can also be produced by lactose degradation involving a lactose permease to uptake lactose from the environment and a beta-galactosidase to turn lactose into Beta-D-galactose. Galactose is degraded through the following process: Beta-D-galactose is introduced into the cytoplasm through a galactose proton symporter, or it can be synthesized from an alpha lactose that is introduced into the cytoplasm through a lactose permease. Alpha lactose interacts with water through a beta-galactosidase resulting in a beta-D-glucose and beta-D-galactose. Beta-D-galactose is isomerized into D-galactose. D-Galactose undergoes phosphorylation through a galactokinase, hence producing galactose 1 phosphate. On the other side of the pathway, a gluose-1-phosphate (product of the interaction of alpha-D-glucose 6-phosphate with a phosphoglucomutase resulting in a alpha-D-glucose-1-phosphate, an isomer of Glucose 1-phosphate, or an isomer of Beta-D-glucose 1-phosphate) interacts with UTP and a hydrogen ion in order to produce a uridine diphosphate glucose. This is followed by the interaction of galactose-1-phosphate with an established amount of uridine diphosphate glucose through a galactose-1-phosphate uridylyltransferase, which in turn output a glucose-1-phosphate and a uridine diphosphate galactose. The glucose -1-phosphate is transformed into a uridine diphosphate glucose through UTP--glucose-1-phosphate uridylyltransferase. The product, uridine diphosphate glucose, can undergo a reversible reaction in which it can be turned into uridine diphosphategalactose through an UDP-glucose 4-epimerase, and so the cycle can keep going as long as more lactose or galactose is imported into the cell.